A KEGG organism pathway
Organism: Methanothrix thermoacetophila (Prokaryotes > Archaea > Methanobacteriota > Methanothrix)
Genes are placed on KEGG's reference pathway by orthology. The organism may not use every step.

## Reaction sequence 1
Step 1: GTP => (8S)-3',8-Cyclo-7,8-dihydroguanosine 5'-triphosphate. GTP + S-Adenosyl-L-methionine + Reduced acceptor <=> (8S)-3',8-Cyclo-7,8-dihydroguanosine 5'-triphosphate + 5'-Deoxyadenosine + L-Methionine + Acceptor (R09394, EC 4.1.99.22). Catalysed by GTP 3',8-cyclase: Mthe_1148.
Step 2: (8S)-3',8-Cyclo-7,8-dihydroguanosine 5'-triphosphate => Precursor Z. (8S)-3',8-Cyclo-7,8-dihydroguanosine 5'-triphosphate + H2O <=> Precursor Z + Diphosphate (R11372, EC 4.6.1.17). Catalysed by cyclic pyranopterin monophosphate synthase: Mthe_1092.
Step 3: Precursor Z => Molybdopterin. Precursor Z + 2 Thiocarboxy-[sulfur-carrier protein] <=> Molybdopterin + 2 Sulfur-carrier protein (R09395, EC 2.8.1.12). Catalysed by molybdopterin synthase catalytic subunit: Mthe_0010.
Step 4: Molybdopterin => Adenylated molybdopterin. ATP + Molybdopterin <=> Diphosphate + Adenylated molybdopterin (R09726, EC 2.7.7.75). Catalysed by molybdopterin adenylyltransferase: Mthe_0306.
Step 5: Adenylated molybdopterin => Molybdoenzyme molybdenum cofactor. Adenylated molybdopterin + Molybdate <=> Molybdoenzyme molybdenum cofactor + AMP + H2O (R09735, EC 2.10.1.1). Catalysed by molybdopterin molybdotransferase: Mthe_0160, Mthe_0386.

## Further reactions
* 7,8-Dihydroneopterin => 6-(Hydroxymethyl)-7,8-dihydropterin. 7,8-Dihydroneopterin <=> Glycolaldehyde + 6-(Hydroxymethyl)-7,8-dihydropterin (R03504, EC 4.1.2.25). Catalysed by dihydroneopterin aldolase: Mthe_1332.
* 6-(Hydroxymethyl)-7,8-dihydropterin => 6-Hydroxymethyl-7,8-dihydropterin diphosphate. ATP + 6-(Hydroxymethyl)-7,8-dihydropterin <=> AMP + 6-Hydroxymethyl-7,8-dihydropterin diphosphate (R03503, EC 2.7.6.3). Catalysed by 2-amino-4-hydroxy-6-hydroxymethyldihydropteridine diphosphokinase: Mthe_0624.
* 6-(Hydroxymethyl)-7,8-dihydropterin => Dihydropteroate. 6-(Hydroxymethyl)-7,8-dihydropterin + 4-Aminobenzoate <=> Dihydropteroate + H2O (R03066, EC 2.5.1.15). Catalysed by dihydropteroate synthase: Mthe_1468.
* 6-Hydroxymethyl-7,8-dihydropterin diphosphate => Dihydropteroate. 6-Hydroxymethyl-7,8-dihydropterin diphosphate + 4-Aminobenzoate <=> Diphosphate + Dihydropteroate (R03067, EC 2.5.1.15). Catalysed by dihydropteroate synthase: Mthe_1468.
* GTP => 2,5-Diamino-6-(5-phospho-D-ribosylamino)pyrimidin-4(3H)-one. GTP + 4 H2O <=> Formate + 2,5-Diamino-6-(5-phospho-D-ribosylamino)pyrimidin-4(3H)-one + 2 Orthophosphate (R00425, EC 3.5.4.25). Catalysed by 3,4-dihydroxy 2-butanone 4-phosphate synthase / GTP cyclohydrolase II: Mthe_1632.
* 7,8-Dihydroneopterin 3'-triphosphate => 6-Carboxy-5,6,7,8-tetrahydropterin. 7,8-Dihydroneopterin 3'-triphosphate + H2O <=> 6-Carboxy-5,6,7,8-tetrahydropterin + Acetaldehyde + Triphosphate (R09959, EC 4.1.2.50). Catalysed by 6-pyruvoyltetrahydropterin/6-carboxytetrahydropterin synthase: Mthe_0437.
* 7-Carboxy-7-carbaguanine => 7-Cyano-7-carbaguanine. 2 ATP + Ammonia + 7-Carboxy-7-carbaguanine <=> 2 AMP + 2 Diphosphate + 7-Cyano-7-carbaguanine (R09978, EC 6.3.4.20). Catalysed by 7-cyano-7-deazaguanine synthase: Mthe_0438.
* 7,8-Dihydroneopterin 3'-triphosphate => 6-Pyruvoyltetrahydropterin. 7,8-Dihydroneopterin 3'-triphosphate <=> 6-Pyruvoyltetrahydropterin + Triphosphate (R04286, EC 4.2.3.12). Catalysed by 6-pyruvoyltetrahydropterin/6-carboxytetrahydropterin synthase: Mthe_0437.
* GTP => 7,8-Dihydroneopterin 2',3'-cyclic phosphate. GTP + H2O <=> 7,8-Dihydroneopterin 2',3'-cyclic phosphate + Formate + Diphosphate (R10348, EC 3.5.4.39). Catalysed by GTP cyclohydrolase IV: Mthe_0355.
* 4-(beta-D-Ribofuranosyl)aniline 5'-phosphate + 6-Hydroxymethyl-7,8-dihydropterin diphosphate => N-[(7,8-Dihydropterin-6-yl)methyl]-4-(beta-D-ribofuranosyl)aniline 5'-phosphate. 6-Hydroxymethyl-7,8-dihydropterin diphosphate + 4-(beta-D-Ribofuranosyl)aniline 5'-phosphate <=> N-[(7,8-Dihydropterin-6-yl)methyl]-4-(beta-D-ribofuranosyl)aniline 5'-phosphate + Diphosphate (R10339, EC 2.5.1.105). Catalysed by 7,8-dihydropterin-6-yl-methyl-4-(beta-D-ribofuranosyl)aminobenzene 5'-phosphate synthase: Mthe_0561.
* Molybdoenzyme molybdenum cofactor => Guanylyl molybdenum cofactor. Molybdoenzyme molybdenum cofactor + GTP <=> Guanylyl molybdenum cofactor + Diphosphate (R11581, EC 2.7.7.77). Catalysed by molybdenum cofactor guanylyltransferase: Mthe_1244.
* 5,6,7,8-Tetrahydromethanopterin => Tetrahydrosarcinapterin. ATP + 5,6,7,8-Tetrahydromethanopterin + L-Glutamate <=> ADP + Orthophosphate + Tetrahydrosarcinapterin (R09594, EC 6.3.2.33). Catalysed by tetrahydromethanopterin:alpha-L-glutamate ligase: Mthe_1118.
* 7,8-Dihydromethanopterin => 5,6,7,8-Tetrahydromethanopterin. 5,6,7,8-Tetrahydromethanopterin + Acceptor <=> 7,8-Dihydromethanopterin + Reduced acceptor (R10802, EC 1.5.99.15). Catalysed by dihydromethanopterin reductase (acceptor): Mthe_1166.
* 5-Phospho-alpha-D-ribose 1-diphosphate + 4-Hydroxybenzoate => 4-(beta-D-Ribofuranosyl)phenol 5'-phosphate. 5-Phospho-alpha-D-ribose 1-diphosphate + 4-Hydroxybenzoate <=> 4-(beta-D-Ribofuranosyl)phenol 5'-phosphate + CO2 + Diphosphate (R11102, EC 2.4.2.54). Catalysed by beta-ribofuranosylaminobenzene 5'-phosphate synthase: Mthe_0935.

The pathway described above: Folate biosynthesis - Methanothrix thermoacetophila
KEGG pathway mtp00790
Class: Metabolism > Metabolism of cofactors and vitamins

## Modules complete in this genome
* Molybdenum cofactor biosynthesis, GTP => molybdenum cofactor (M00880)
